Adenosylcobalamin biosynthesis in Shewanella piezotolerans WP3

Class: Cofactor biosynthesis. Proteins placed by automatic annotation (unreviewed entries).

Sub-pathway: adenosylcobalamin from cob(II)yrinate a,c-diamide
Step 2 of 7: corrinoid adenosyltransferase (EC 2.5.1.17). Genes: swp_1000 (B8CJ41)
  2 cob(II)alamin + reduced [electron-transfer flavoprotein] + 2 ATP = 2 adenosylcob(III)alamin + 2 triphosphate + oxidized [electron-transfer flavoprotein] + 3 H(+) [RHEA:28671]
  2 cob(II)yrinate a,c diamide + reduced [electron-transfer flavoprotein] + 2 ATP = 2 adenosylcob(III)yrinate a,c-diamide + 2 triphosphate + oxidized [electron-transfer flavoprotein] + 3 H(+) [RHEA:11528]
Step 5 of 7: adenosylcobinamide-phosphate guanylyltransferase (EC 2.7.7.62); adenosylcobinamide kinase (EC 2.7.1.156). Genes: swp_0998 (B8CJ39)
  adenosylcob(III)inamide phosphate + GTP + H(+) = adenosylcob(III)inamide-GDP + diphosphate [RHEA:22712]
  adenosylcob(III)inamide + GTP = adenosylcob(III)inamide phosphate + GDP + H(+) [RHEA:15765]
  adenosylcob(III)inamide + ATP = adenosylcob(III)inamide phosphate + ADP + H(+) [RHEA:15769]

Not placed at a step:
Other members. Genes: cobQ (swp_0999, B8CJ40), swp_3831 (B8CQP3)
